Pathway: Glycerolipid metabolism - Cercospora beticola
KEGG pathway cbet00561
Organism: Cercospora beticola (Eukaryotes > Fungi > Ascomycetes > Dothideomycetes)
The steps and any description are KEGG's general ones. This genome's genes are matched to them by orthology.
Class: Metabolism > Lipid metabolism

Triacylglycerol biosynthesis (module M00089, complete in this genome):
1) sn-Glycerol 3-phosphate => 1-Acyl-sn-glycerol 3-phosphate. sn-Glycerol 3-phosphate + Acyl-CoA <=> 1-Acyl-sn-glycerol 3-phosphate + CoA (R00851, EC 2.3.1.15). Catalysed by glycerol-3-phosphate O-acyltransferase / dihydroxyacetone phosphate acyltransferase: CB0940_07984.
2) 1-Acyl-sn-glycerol 3-phosphate => Phosphatidate. Phosphatidate + CoA <=> 1-Acyl-sn-glycerol 3-phosphate + Acyl-CoA (R02241, EC 2.3.1.51). Catalysed by lysophosphatidate acyltransferase: CB0940_08114; lysophospholipid acyltransferase: CB0940_09493; TAG lipase / steryl ester hydrolase / phospholipase A2 / LPA acyltransferase: CB0940_01903; 1-acylglycerol-3-phosphate O-acyltransferase: CB0940_08346.
3) Phosphatidate => 1,2-Diacyl-sn-glycerol. Phosphatidate + H2O <=> 1,2-Diacyl-sn-glycerol + Orthophosphate (R02239, EC 3.1.3.4). Catalysed by phosphatidate phosphatase LPIN: CB0940_11924; diacylglycerol diphosphate phosphatase / phosphatidate phosphatase: CB0940_01895.
4) 1,2-Diacyl-sn-glycerol => Triacylglycerol. Triacylglycerol + CoA <=> 1,2-Diacyl-sn-glycerol + Acyl-CoA (R02251, EC 2.3.1.20). Catalysed by diacylglycerol O-acyltransferase 1: CB0940_08831.

Acylglycerol degradation (module M00098, complete in this genome):
1) Triacylglycerol => 1,2-Diacyl-sn-glycerol. Triacylglycerol + H2O <=> 1,2-Diacyl-sn-glycerol + Fatty acid (R02250, EC 3.1.1.3). Catalysed by triacylglycerol lipase: CB0940_07815; TAG lipase / steryl ester hydrolase / phospholipase A2 / LPA acyltransferase: CB0940_01903; TAG lipase / lysophosphatidylethanolamine acyltransferase: CB0940_01370; lipase ATG15: CB0940_03768, CB0940_06343.
2) 1,2-Diacyl-sn-glycerol => 1-Acylglycerol. 1,2-Diacyl-sn-glycerol + H2O <=> 1-Acylglycerol + Fatty acid (R02687, EC 3.1.1.3). Catalysed by triacylglycerol lipase: CB0940_07815; TAG lipase / steryl ester hydrolase / phospholipase A2 / LPA acyltransferase: CB0940_01903; TAG lipase / lysophosphatidylethanolamine acyltransferase: CB0940_01370; lipase ATG15: CB0940_03768, CB0940_06343.
3) 1-Acylglycerol => Glycerol. 1-Acylglycerol + H2O <=> Glycerol + Fatty acid (R01351, EC 3.1.1.23). Catalysed by acylglycerol lipase: CB0940_00352; acylglycerol lipase: CB0940_03077.

Further reactions:
- sn-Glycerol 3-phosphate => Glycerol. sn-Glycerol 3-phosphate + H2O <=> Glycerol + Orthophosphate (R00841, EC 3.1.3.21). Catalysed by glycerol-1-phosphatase: CB0940_00818.
- Glycerol => sn-Glycerol 3-phosphate. ATP + Glycerol <=> ADP + sn-Glycerol 3-phosphate (R00847, EC 2.7.1.30). Catalysed by glycerol kinase: CB0940_08588, CB0940_08700.
- 1-Acylglycerol => 1,2-Diacyl-sn-glycerol. Acyl-CoA + 1-Acylglycerol <=> CoA + 1,2-Diacyl-sn-glycerol (R03755, EC 2.3.1.22). Catalysed by 2-acylglycerol O-acyltransferase 2: CB0940_11301.
- Digalactosyl-diacylglycerol => 1,2-Diacyl-3-beta-D-galactosyl-sn-glycerol. Digalactosyl-diacylglycerol + H2O <=> 1,2-Diacyl-3-beta-D-galactosyl-sn-glycerol + D-Galactose (R04470, EC 3.2.1.22). Catalysed by alpha-galactosidase: CB0940_03719, CB0940_06062, CB0940_06816, CB0940_12136.
- 1,2-Diacyl-sn-glycerol => Triacylglycerol. Phospholipid + 1,2-Diacyl-sn-glycerol <=> Lysophospholipid + Triacylglycerol (R05333, EC 2.3.1.158). Catalysed by phospholipid:diacylglycerol acyltransferase: CB0940_10472.
- 1-Acylglycerol => 1,2-Diacyl-sn-glycerol. 2,3-Dehydroacyl-CoA + 1-Acylglycerol <=> CoA + 1,2-Diacyl-sn-glycerol (R03756, EC 2.3.1.22). Catalysed by 2-acylglycerol O-acyltransferase 2: CB0940_11301.
- Glycerone => Glycerone phosphate. ATP + Glycerone <=> ADP + Glycerone phosphate (R01011, EC 2.7.1.29). Catalysed by triose/dihydroxyacetone kinase / FAD-AMP lyase (cyclizing): CB0940_01334, CB0940_02325.
- D-Glyceraldehyde <=> D-Glycerate. D-Glyceraldehyde + NAD+ + H2O <=> D-Glycerate + NADH + H+ (R01752, EC 1.2.1.3). Catalysed by aldehyde dehydrogenase (NAD+): CB0940_00914, CB0940_05132, CB0940_06012, CB0940_06734, CB0940_07045, CB0940_07665, CB0940_09080, CB0940_09793.
- D-Glycerate => 3-Phospho-D-glycerate. ATP + D-Glycerate <=> ADP + 3-Phospho-D-glycerate (R01514, EC 2.7.1.31). Catalysed by D-glycerate 3-kinase: CB0940_04034.
- D-Glycerate => 2-Phospho-D-glycerate. D-Glycerate + ATP <=> 2-Phospho-D-glycerate + ADP (R08572, EC 2.7.1.165). Catalysed by glycerate 2-kinase: CB0940_07749.
- Glycerol <=> D-Glyceraldehyde. Glycerol + NADP+ <=> D-Glyceraldehyde + NADPH + H+ (R01041, EC 1.1.1.2). Catalysed by alcohol dehydrogenase (NADP+): CB0940_00217, CB0940_00596, CB0940_04775, CB0940_06283, CB0940_07977, CB0940_08406.

Modules complete in this genome:
- Acylglycerol degradation (M00098)
- Triacylglycerol biosynthesis (M00089)
